3-deoxy-D-manno-octulosonate biosynthesis in Paracidovorax anthurii

Class: Carbohydrate biosynthesis. Proteins placed by automatic annotation (unreviewed entries).

Sub-pathway: 3-deoxy-D-manno-octulosonate from D-ribulose 5-phosphate
Step 2 of 3: 3-deoxy-8-phosphooctulonate synthase (EC 2.5.1.55). Genes: kdsA (AX018_101613, A0A328ZK63)
  D-arabinose 5-phosphate + phosphoenolpyruvate + H2O = 3-deoxy-alpha-D-manno-2-octulosonate-8-phosphate + phosphate [RHEA:14053]
